UDP-N-acetyl-alpha-D-glucosamine biosynthesis in Rhodoplanes elegans

Class: Nucleotide-sugar biosynthesis. Proteins placed by automatic annotation (unreviewed entries).

Sub-pathway: UDP-N-acetyl-alpha-D-glucosamine from N-acetyl-alpha-D-glucosamine 1-phosphate
Step 1 of 1: UDP-N-acetylglucosamine diphosphorylase (EC 2.7.7.23); glucosamine-1-phosphate N-acetyltransferase (EC 2.3.1.157). Genes: glmU (CH338_29450, A0A327JPS1)
  N-acetyl-alpha-D-glucosamine 1-phosphate + UTP + H(+) = UDP-N-acetyl-alpha-D-glucosamine + diphosphate [RHEA:13509]
  alpha-D-glucosamine 1-phosphate + acetyl-CoA = N-acetyl-alpha-D-glucosamine 1-phosphate + CoA + H(+) [RHEA:13725]
